Lipids in Lampropedia hyalina DSM 16112
Subsystem of EMBL GEMs Lampropedia hyalina DSM 16112, a genome-scale metabolic model of Lampropedia hyalina DSM 16112. It holds 5 reactions and 3 genes.
The model file names no subsystems; reactions are grouped by the subsystem or pathway that their identifiers have in BiGG, VMH, KEGG or MetaCyc, so a group may be only a fragment of its pathway.

reaction | equation | compartment | EC | gene rule | PMID
ACACT5r_1: Acetyl CoA C acyltransferase  decanoyl CoA | Acetyl-CoA + Decanoyl CoA <-> 3-Oxododecanoyl-CoA + CoA | cytosol | 2.3.1.16 | - | -
ACACT6r_1: Acetyl CoA C acyltransferase  dodecanoyl CoA | Acetyl-CoA + Dodecanoyl CoA n C120CoA <-> 3-Oxotetradecanoyl-CoA + CoA | cytosol | - | - | -
ACOAD20: Acyl CoA dehydrogenase  2 methylbutnoyl CoA | O2 + 2 2-Methylbutanoyl-CoA -> 2 H2O + 2 Trans-2-Methylbut-2-enoyl-CoA | cytosol | 1.3.99.2 | WP_073356116.1 or WP_084523290.1 | -
ACOAD4_1: Acyl CoA dehydrogenase  decanoyl CoA | NAD+ + Decanoyl CoA <-> Trans-Dec-2-enoyl-CoA + H+ + NADH | cytosol | 1.1.1, 1.3.99.3 | WP_073355648.1 | -
ACOAD5_1: Acyl CoA dehydrogenase  dodecanoyl CoA | NAD+ + Dodecanoyl CoA n C120CoA <-> H+ + NADH + Trans Dodec 2 enoyl CoA | cytosol | - | WP_073355648.1 | -

Genes: WP_073356116.1, WP_084523290.1, WP_073355648.1